Organism: Pseudonocardia hierapolitana. Proteins placed by automatic annotation (unreviewed entries).

Member: enoyl-[acyl-carrier-protein] reductase (NADH) (EC 1.3.1.9). Genes: FHX44_117590 (A0A561T3H2)
  a 2,3-saturated acyl-[ACP] + NAD(+) = a (2E)-enoyl-[ACP] + NADH + H(+) [RHEA:10240]

Pathway: mycolic acid biosynthesis (lipid metabolism) in Pseudonocardia hierapolitana.
